Pathway: Acarbose and validamycin biosynthesis - Thauera sp. GDN1
KEGG pathway thag00525
Organism: Thauera sp. GDN1 (Prokaryotes > Bacteria > Betaproteobacteria > Thauera)
Projected from a reference pathway through KEGG orthologs, so not all of it need apply to this organism.
Only part of this genome's gene assignments is listed here.
Class: Metabolism > Biosynthesis of other secondary metabolites

## Reactions
* D-Glucose 1-phosphate => dTDP-glucose. dTTP + D-Glucose 1-phosphate <=> Diphosphate + dTDP-glucose (R02328, EC 2.7.7.24). Catalysed by glucose-1-phosphate thymidylyltransferase: rfbA_1 (CKCBHOJB_02932), rfbA_2 (CKCBHOJB_03405).
* dTDP-glucose => dTDP-4-oxo-6-deoxy-D-glucose. dTDP-glucose <=> dTDP-4-oxo-6-deoxy-D-glucose + H2O (R06513, EC 4.2.1.46). Catalysed by dTDP-glucose 4,6-dehydratase: rfbB (CKCBHOJB_02056), rffG (CKCBHOJB_03404).
